Organism: Amycolatopsis australiensis. Proteins placed by automatic annotation (unreviewed entries).

Sub-pathway: S-adenosyl-L-methionine from L-methionine
Step 1 of 1: methionine adenosyltransferase (EC 2.5.1.6). Genes: metK (SAMN04489730_7088, A0A1K1SX55)
  L-methionine + ATP + H2O = S-adenosyl-L-methionine + phosphate + diphosphate [RHEA:21080]

Pathway: S-adenosyl-L-methionine biosynthesis (amino-acid biosynthesis) in Amycolatopsis australiensis.
